Organism: Corynebacterium choanae. Proteins placed by automatic annotation (unreviewed entries).

Sub-pathway: D-glyceraldehyde 3-phosphate and acetaldehyde from 2-deoxy-alpha-D-ribose 1-phosphate
Step 2 of 2: deoxyribose-phosphate aldolase (EC 4.1.2.4). Genes: deoC (CCHOA_01180, A0A3G6J9F7)
  2-deoxy-D-ribose 5-phosphate = D-glyceraldehyde 3-phosphate + acetaldehyde [RHEA:12821]

Pathway: 2-deoxy-D-ribose 1-phosphate degradation (carbohydrate degradation) in Corynebacterium choanae.
